Galactose metabolism - Corynebacterium faecale
KEGG pathway cfac00052
Organism: Corynebacterium faecale (Prokaryotes > Bacteria > Actinomycetota > Corynebacterium)
The steps and any description are KEGG's general ones. This genome's genes are matched to them by orthology.
Class: Metabolism > Carbohydrate metabolism

UDP-Galf biosynthesis, UDP-Glc => UDP-Galf (module M01004, complete in this genome)
Step 1: UDP-glucose <=> UDP-alpha-D-galactose (R00291, EC 5.1.3.2). Catalysed by UDP-glucose 4-epimerase: CFAEC_01420, galE (CFAEC_08150).
Step 2: UDP-alpha-D-galactose <=> UDP-alpha-D-galactofuranose (R00505, EC 5.4.99.9). Catalysed by UDP-galactopyranose mutase: glf (CFAEC_12695).

Further reactions
- alpha-D-Galactose => alpha-D-Galactose 1-phosphate. ATP + alpha-D-Galactose <=> ADP + alpha-D-Galactose 1-phosphate (R01092, EC 2.7.1.6). Catalysed by galactokinase: CFAEC_09725.
- D-Tagatose 6-phosphate <=> D-Tagatose 1,6-bisphosphate. D-Tagatose 6-phosphate + ATP <=> D-Tagatose 1,6-bisphosphate + ADP (R03236, EC 2.7.1.11). Catalysed by ATP-dependent phosphofructokinase / diphosphate-dependent phosphofructokinase: pfkA (CFAEC_05985).
- alpha-D-Glucose <=> alpha-D-Glucose 6-phosphate. ATP + alpha-D-Glucose <=> ADP + alpha-D-Glucose 6-phosphate (R01786, EC 2.7.1.2). Catalysed by glucokinase: glkA (CFAEC_09455).
- Sucrose => D-Glucose + D-Fructose. Sucrose + H2O <=> D-Fructose + D-Glucose (R00801, EC 3.2.1.26). Catalysed by beta-fructofuranosidase: scrB1 (CFAEC_05060), scrB2 (CFAEC_11580).
- Raffinose => Melibiose. Raffinose + H2O <=> Melibiose + D-Fructose (R02410, EC 3.2.1.26). Catalysed by beta-fructofuranosidase: scrB1, scrB2.
- Stachyose => D-Gal alpha 1->6D-Gal alpha 1->6D-Glucose. Stachyose + H2O <=> D-Gal alpha 1->6D-Gal alpha 1->6D-Glucose + D-Fructose (R03635, EC 3.2.1.26). Catalysed by beta-fructofuranosidase: scrB1, scrB2.
- D-Glucose 1-phosphate <=> UDP-glucose. UTP + D-Glucose 1-phosphate <=> Diphosphate + UDP-glucose (R00289, EC 2.7.7.9). Catalysed by UTP--glucose-1-phosphate uridylyltransferase: gtaB1 (CFAEC_02615), gtaB2 (CFAEC_03940).
- D-Glucose 1-phosphate <=> alpha-D-Glucose 6-phosphate (R00959, EC 5.4.2.2). Catalysed by phosphoglucomutase: pgm (CFAEC_11105).

Modules complete in this genome
- UDP-Galf biosynthesis, UDP-Glc => UDP-Galf (M01004)
